MapMan bin: Protein homeostasis > proteolysis > serine-type peptidase activities > S1-class protease (Deg)
Species: Pisum sativum
Database: MapMan bin assignment (PLAZA 5.0)
Identifier: 19.4.2.3
Parent bin: Protein homeostasis > proteolysis > serine-type peptidase activities

Genes assigned to this bin (11):
Psat0s545g0120, Psat2g151200, Psat1g191040, Psat0s470g0080, Psat4g057320, Psat1g074480, Psat6g167960, Psat5g122480, Psat1g053280, Psat1g057120, Psat1g203720
